Pathway: Nicotinate and nicotinamide metabolism - Drosophila willistoni
KEGG pathway dwi00760
Organism: Drosophila willistoni (Eukaryotes > Animals > Insects > Diptera)
The steps and any description are KEGG's general ones. This genome's genes are matched to them by orthology.
Class: Metabolism > Metabolism of cofactors and vitamins

## Reactions
  Nicotinate D-ribonucleotide <=> Deamino-NAD+. ATP + Nicotinate D-ribonucleotide <=> Diphosphate + Deamino-NAD+ (R03005, EC 2.7.7.1, 2.7.7.18). Catalysed by nicotinamide mononucleotide adenylyltransferase: Nmnat (6650541).
  Deamino-NAD+ => NAD+. ATP + Deamino-NAD+ + L-Glutamine + H2O <=> AMP + Diphosphate + NAD+ + L-Glutamate (R00257, EC 6.3.5.1). Catalysed by NAD+ synthase (glutamine-hydrolysing): Nadsyn (6648509).
  Nicotinate D-ribonucleotide <=> Nicotinate. Nicotinate D-ribonucleotide + Diphosphate + ADP + Orthophosphate <=> Nicotinate + 5-Phospho-alpha-D-ribose 1-diphosphate + ATP + H2O + H+ (R01724, EC 6.3.4.21). Catalysed by nicotinate phosphoribosyltransferase: Naprt (6641615).
  Nicotinate D-ribonucleotide => Nicotinate D-ribonucleoside. Nicotinate D-ribonucleotide + H2O <=> Nicotinate D-ribonucleoside + Orthophosphate (R03346, EC 3.1.3.5). Catalysed by 5'-nucleotidase: 6637999, Nt5b (6648255); 5'-nucleotidase: 111519581, 6652148, veil (6652150).
  Nicotinate D-ribonucleoside <=> Nicotinate. Nicotinate D-ribonucleoside + Orthophosphate <=> Nicotinate + alpha-D-Ribose 1-phosphate + H+ (R02295, EC 2.4.2.1). Catalysed by purine-nucleoside phosphorylase: 6645155, 6652195.
  NAD+ => Nicotinamide. NAD+ + H2O <=> Nicotinamide + ADP-ribose (R00102, EC 3.2.2.6). Catalysed by NAD(+) hydrolase SARM1: Sarm (6642997).
  Nicotinamide D-ribonucleotide <=> NAD+. ATP + Nicotinamide D-ribonucleotide <=> Diphosphate + NAD+ (R00137, EC 2.7.7.1, 2.7.7.18). Catalysed by nicotinamide mononucleotide adenylyltransferase: Nmnat.
  NAD+ => NADP+. ATP + NAD+ <=> ADP + NADP+ (R00104, EC 2.7.1.23). Catalysed by NAD+ kinase: Nadk2 (6652348).
  NAD+ => Nicotinamide. NAD+ + Histone N6-acetyl-L-lysine + H2O <=> Nicotinamide + Histone-L-lysine + O-Acetyl-ADP-ribose + H+ (R10633, EC 2.3.1.286). Catalysed by NAD-dependent protein deacetylase sirtuin 1: Sirt1 (6642746); NAD-dependent protein deacetylase sirtuin 2: Sirt2 (6649511); NAD-dependent protein deacetylase/lipoamidase sirtuin 4: Sirt4 (6641166); NAD-dependent protein deacetylase sirtuin 6: Sirt6 (6641992); NAD-dependent protein deacetylase sirtuin 7: Sirt7 (6649799).
  NAD+ => Nicotinamide. NAD+ + Protein N6-acetyl-L-lysine + H2O <=> Nicotinamide + Protein lysine + O-Acetyl-ADP-ribose + H+ (R10634, EC 2.3.1.286). Catalysed by NAD-dependent protein deacetylase sirtuin 1: Sirt1; NAD-dependent protein deacetylase sirtuin 2: Sirt2; NAD-dependent protein deacetylase/lipoamidase sirtuin 4: Sirt4; NAD-dependent protein deacetylase sirtuin 6: Sirt6; NAD-dependent protein deacetylase sirtuin 7: Sirt7.
  Nicotinamide D-ribonucleotide => Nicotinamide-beta-riboside. Nicotinamide D-ribonucleotide + H2O <=> Nicotinamide-beta-riboside + Orthophosphate (R02323, EC 3.1.3.5). Catalysed by 5'-nucleotidase: 6637999, Nt5b; 5'-nucleotidase: 111519581, 6652148, veil.
  Nicotinamide-beta-riboside <=> Nicotinamide. Nicotinamide-beta-riboside + Orthophosphate <=> Nicotinamide + alpha-D-Ribose 1-phosphate (R02294, EC 2.4.2.1). Catalysed by purine-nucleoside phosphorylase: 6645155, 6652195.
